Fatty acid biosynthesis in Acidocella aromatica

Class: Lipid metabolism. Proteins placed by automatic annotation (unreviewed entries).

Member: enoyl-[acyl-carrier-protein] reductase (NADH) (EC 1.3.1.9). Genes: HNP71_000692 (A0A840VA65), HNP71_001864 (A0A840VQC4)
  a 2,3-saturated acyl-[ACP] + NAD(+) = a (2E)-enoyl-[ACP] + NADH + H(+) [RHEA:10240]
Member: beta-ketoacyl-[acyl-carrier-protein] synthase III (EC 2.3.1.180). Genes: fabH (HNP71_000663, A0A840VGU8)
  malonyl-[ACP] + acetyl-CoA + H(+) = 3-oxobutanoyl-[ACP] + CO2 + CoA [RHEA:12080]
Member: 3-oxoacyl-[acyl-carrier-protein] reductase (EC 1.1.1.100). Genes: HNP71_001836 (A0A840VTM5)
  a (3R)-hydroxyacyl-[ACP] + NADP(+) = a 3-oxoacyl-[ACP] + NADPH + H(+) [RHEA:17397]
Member: beta-ketoacyl-[acyl-carrier-protein] synthase I (EC 2.3.1.41); beta-ketoacyl-[acyl-carrier-protein] synthase II (EC 2.3.1.179). Genes: HNP71_001838 (A0A840VD02)
  a fatty acyl-[ACP] + malonyl-[ACP] + H(+) = a 3-oxoacyl-[ACP] + holo-[ACP] + CO2 [RHEA:22836]
  (9Z)-hexadecenoyl-[ACP] + malonyl-[ACP] + H(+) = 3-oxo-(11Z)-octadecenoyl-[ACP] + holo-[ACP] + CO2 [RHEA:55040]
Other members. Genes: acpP (HNP71_001837, A0A840VCM5), HNP71_000961 (A0A840VMM1), acpP (HNP71_002493, A0A840VVR1)
